AA60G00193 targets
Aethionema arabicum, PlantRegMap

Method: promoter motif matches that lie in conserved elements or pass the FunTFBS conservation filter

Targets with a functional binding site (FunTFBS) (35):
AA102G00093, AA102G00202, AA102G00287, AA10G00328, AA114G00018, AA123G00008, AA128G00003, AA12G00003, AA12G00004, AA1399G00002, AA16G00009, AA19G00442, AA21G00260, AA21G00269, AA26G00520, AA29G00068, AA303G00004, AA303G00005, AA31G00443, AA35G00038, AA39G00177, AA49G00035, AA50G00063, AA50G00064, AA53G00049,
AA53G00673, AA53G01011, AA53G01166, AA58G00032, AA58G00033, AA5G00230, AA61G00330, AA61G00443, AA87G00121, AA9G00085

Targets with a motif in a conserved element (141):
AA102G00012, AA102G00062, AA102G00150, AA102G00291, AA10G00477, AA118G00053, AA11G00036, AA123G00129, AA12G00056, AA12G00109, AA131G00020, AA131G00042, AA134G00018, AA13G00078, AA13G00087, AA140G00015, AA145G00005, AA14G00031, AA150G00004, AA15G00060, AA15G00283, AA15G00291, AA15G00321, AA177G00001, AA17G00049,
AA18G00043, AA18G00045, AA19G00143, AA19G00403, AA1G00114, AA21G00304, AA21G00325, AA224G00011, AA22G00085, AA25G00119, AA26G00264, AA26G00271, AA26G00419, AA26G00448, AA26G00467, AA26G00481, AA26G00595, AA26G00596, AA26G00656, AA26G00747, AA27G00218, AA296G00003, AA29G00028, AA29G00048, AA29G00049,
AA29G00076, AA29G00081, AA29G00222, AA29G00302, AA2G00223, AA30G00136, AA30G00240, AA30G00273, AA30G00358, AA31G00233, AA31G00252, AA31G00405, AA31G00467, AA31G00490, AA31G00491, AA31G00695, AA31G00709, AA32G00601, AA32G00665, AA32G01155, AA32G01163, AA33G00031, AA33G00077, AA33G00185, AA33G00283,
AA37G00170, AA37G00184, AA38G00029, AA39G00306, AA39G00307, AA39G00371, AA39G00393, AA39G00415, AA39G00787, AA3G00117, AA40G00108, AA40G00173, AA40G00257, AA40G00344, AA40G00438, AA44G00042, AA44G00646, AA44G00647, AA46G00089, AA4G00023, AA4G00160, AA4G00211, AA4G00220, AA4G00239, AA4G00241,
AA4G00251, AA53G00615, AA53G00911, AA53G01009, AA53G01057, AA53G01105, AA53G01428, AA54G00100, AA54G00343, AA54G00354, AA57G00287, AA60G00192, AA61G00621, AA65G00098, AA65G00128, AA65G00205, AA685G00001, AA6G00130, AA6G00131, AA6G00140, AA6G00141, AA6G00255, AA6G00295, AA74G00031, AA75G00047,
AA766G00002, AA77G00025, AA77G00026, AA803G00001, AA87G00031, AA87G00075, AA8G00223, AA8G00233, AA8G00319, AA90G00060, AA93G00167, AA93G00252, AA96G00086, AA97G00038, AA97G00039, AA9G00174
